L-serine biosynthesis in Calidifontibacter indicus

Class: Amino-acid biosynthesis. Proteins placed by automatic annotation (unreviewed entries).

Sub-pathway: L-serine from 3-phospho-D-glycerate
Step 1 of 3: phosphoglycerate dehydrogenase (EC 1.1.1.95); 2-oxoglutarate reductase (EC 1.1.1.399). Genes: DFJ65_2601 (A0A3D9UPZ9)
  (2R)-3-phosphoglycerate + NAD(+) = 3-phosphooxypyruvate + NADH + H(+) [RHEA:12641]
  (R)-2-hydroxyglutarate + NAD(+) = 2-oxoglutarate + NADH + H(+) [RHEA:49612]
Step 2 of 3: phosphoserine transaminase (EC 2.6.1.52). Genes: DFJ65_1190 (A0A3D9ULH8)
  O-phospho-L-serine + 2-oxoglutarate = 3-phosphooxypyruvate + L-glutamate [RHEA:14329]
  4-(phosphooxy)-L-threonine + 2-oxoglutarate = (R)-3-hydroxy-2-oxo-4-phosphooxybutanoate + L-glutamate [RHEA:16573]
Step 3 of 3: phosphoserine phosphatase (EC 3.1.3.3). Genes: DFJ65_2146 (A0A3D9UYQ8)
  O-phospho-D-serine + H2O = D-serine + phosphate [RHEA:24873]
  O-phospho-L-serine + H2O = L-serine + phosphate [RHEA:21208]
